MapMan bin: Protein modification > acetylation > NatB N-terminal acetylase complex > auxiliary component NAA25
Species: Hordeum vulgare
Database: MapMan bin assignment (PLAZA 5.0)
Identifier: 18.2.2.2
Parent bin: Protein modification > acetylation > NatB N-terminal acetylase complex

Genes assigned to this bin (1):
- Horvu_MOREX_1H01G326700
